Pathway: Folate biosynthesis - Pseudoxanthomonas daejeonensis
KEGG pathway pdd00790
Organism: Pseudoxanthomonas daejeonensis (Prokaryotes > Bacteria > other Gammaproteobacteria > Pseudoxanthomonas)
Projected from a reference pathway through KEGG orthologs, so not all of it need apply to this organism.
Class: Metabolism > Metabolism of cofactors and vitamins

## Tetrahydrofolate biosynthesis, GTP => THF (module M00126, complete in this genome)
1) GTP => Formamidopyrimidine nucleoside triphosphate. GTP + H2O <=> Formamidopyrimidine nucleoside triphosphate (R00428, EC 3.5.4.16). Catalysed by GTP cyclohydrolase IA: folE (MNQ95_06925); GTP cyclohydrolase IB: folE2 (MNQ95_00325).
2) Formamidopyrimidine nucleoside triphosphate => 2,5-Diaminopyrimidine nucleoside triphosphate. Formamidopyrimidine nucleoside triphosphate + H2O <=> 2,5-Diaminopyrimidine nucleoside triphosphate + Formate (R05046, EC 3.5.4.16). Catalysed by GTP cyclohydrolase IA: folE; GTP cyclohydrolase IB: folE2.
3) 2,5-Diaminopyrimidine nucleoside triphosphate <=> 2,5-Diamino-6-(5'-triphosphoryl-3',4'-trihydroxy-2'-oxopentyl)-amino-4-oxopyrimidine (R05048, EC 3.5.4.16). Catalysed by GTP cyclohydrolase IA: folE; GTP cyclohydrolase IB: folE2.
4) 2,5-Diamino-6-(5'-triphosphoryl-3',4'-trihydroxy-2'-oxopentyl)-amino-4-oxopyrimidine => 7,8-Dihydroneopterin 3'-triphosphate. 7,8-Dihydroneopterin 3'-triphosphate + H2O <=> 2,5-Diamino-6-(5'-triphosphoryl-3',4'-trihydroxy-2'-oxopentyl)-amino-4-oxopyrimidine (R04639, EC 3.5.4.16). Catalysed by GTP cyclohydrolase IA: folE; GTP cyclohydrolase IB: folE2.
5) 7,8-Dihydroneopterin 3'-triphosphate => Dihydroneopterin phosphate. Reaction R04638. No gene is listed for this step.
6) Dihydroneopterin phosphate => 7,8-Dihydroneopterin. Reaction R04621. No gene is listed for this step.
- Alternative to steps 5-6: 7,8-Dihydroneopterin 3'-triphosphate => 7,8-Dihydroneopterin. 7,8-Dihydroneopterin 3'-triphosphate + 3 H2O <=> 7,8-Dihydroneopterin + 3 Orthophosphate (R04620, EC 3.1.3.1). Catalysed by alkaline phosphatase: MNQ95_05900, MNQ95_10770.
7) 7,8-Dihydroneopterin => 6-(Hydroxymethyl)-7,8-dihydropterin. 7,8-Dihydroneopterin <=> Glycolaldehyde + 6-(Hydroxymethyl)-7,8-dihydropterin (R03504, EC 4.1.2.25). Catalysed by 7,8-dihydroneopterin aldolase/epimerase/oxygenase: folB (MNQ95_05385).
8) 6-(Hydroxymethyl)-7,8-dihydropterin => 6-Hydroxymethyl-7,8-dihydropterin diphosphate. ATP + 6-(Hydroxymethyl)-7,8-dihydropterin <=> AMP + 6-Hydroxymethyl-7,8-dihydropterin diphosphate (R03503, EC 2.7.6.3). Catalysed by 2-amino-4-hydroxy-6-hydroxymethyldihydropteridine diphosphokinase: folK (MNQ95_05365), folK (MNQ95_11975).
9) From the product of step 7: 6-(Hydroxymethyl)-7,8-dihydropterin => Dihydropteroate. 6-(Hydroxymethyl)-7,8-dihydropterin + 4-Aminobenzoate <=> Dihydropteroate + H2O (R03066, EC 2.5.1.15). Catalysed by dihydropteroate synthase: folP (MNQ95_10885).
10) From the product of step 8: 6-Hydroxymethyl-7,8-dihydropterin diphosphate => Dihydropteroate. 6-Hydroxymethyl-7,8-dihydropterin diphosphate + 4-Aminobenzoate <=> Diphosphate + Dihydropteroate (R03067, EC 2.5.1.15). Catalysed by dihydropteroate synthase: folP.
11) Dihydropteroate => Dihydrofolate. ATP + Dihydropteroate + L-Glutamate <=> ADP + Orthophosphate + Dihydrofolate (R02237, EC 6.3.2.12, 6.3.2.17). Catalysed by dihydrofolate synthase / folylpolyglutamate synthase: folC (MNQ95_02250).
12) Dihydrofolate <=> Tetrahydrofolate. Tetrahydrofolate + NAD+ <=> Dihydrofolate + NADH + H+ (R00936, EC 1.5.1.3). Catalysed by dihydrofolate reductase: MNQ95_03205. Alternatively: Tetrahydrofolate + NADP+ <=> Dihydrofolate + NADPH + H+ (R00939, EC 1.5.1.3). Catalysed by dihydrofolate reductase: MNQ95_03205.

## PreQ1 biosynthesis, GTP => 7-Aminomethyl-7-deazaguanine (module M00988, complete in this genome)
1) GTP => Formamidopyrimidine nucleoside triphosphate. Reaction R00428 (folE, folE2), as in step 1 of module M00126.
2) Formamidopyrimidine nucleoside triphosphate => 2,5-Diaminopyrimidine nucleoside triphosphate. Reaction R05046 (folE, folE2), as in step 2 of module M00126.
3) 2,5-Diaminopyrimidine nucleoside triphosphate => 2,5-Diamino-6-(5'-triphosphoryl-3',4'-trihydroxy-2'-oxopentyl)-amino-4-oxopyrimidine. Reaction R05048 (folE, folE2), as in step 3 of module M00126.
4) 2,5-Diamino-6-(5'-triphosphoryl-3',4'-trihydroxy-2'-oxopentyl)-amino-4-oxopyrimidine => 7,8-Dihydroneopterin 3'-triphosphate. Reaction R04639 (folE, folE2), as in step 4 of module M00126.
5) 7,8-Dihydroneopterin 3'-triphosphate => 6-Carboxy-5,6,7,8-tetrahydropterin. 7,8-Dihydroneopterin 3'-triphosphate + H2O <=> 6-Carboxy-5,6,7,8-tetrahydropterin + Acetaldehyde + Triphosphate (R09959, EC 4.1.2.50). Catalysed by 6-pyruvoyltetrahydropterin/6-carboxytetrahydropterin synthase: queD (MNQ95_09610).
6) 6-Carboxy-5,6,7,8-tetrahydropterin => 7-Carboxy-7-carbaguanine. 6-Carboxy-5,6,7,8-tetrahydropterin <=> 7-Carboxy-7-carbaguanine + Ammonia (R10002, EC 4.3.99.3). Catalysed by 7-carboxy-7-deazaguanine synthase: queE (MNQ95_10235).
7) 7-Carboxy-7-carbaguanine => 7-Cyano-7-carbaguanine. 2 ATP + Ammonia + 7-Carboxy-7-carbaguanine <=> 2 AMP + 2 Diphosphate + 7-Cyano-7-carbaguanine (R09978, EC 6.3.4.20). Catalysed by 7-cyano-7-deazaguanine synthase: queC (MNQ95_10240).
8) 7-Cyano-7-carbaguanine => 7-Aminomethyl-7-carbaguanine. 7-Aminomethyl-7-carbaguanine + 2 NADP+ <=> 7-Cyano-7-carbaguanine + 2 NADPH + 2 H+ (R07605, EC 1.7.1.13). Catalysed by 7-cyano-7-deazaguanine reductase: queF (MNQ95_06325).

## Molybdenum cofactor biosynthesis, GTP => molybdenum cofactor (module M00880, complete in this genome)
1) GTP => (8S)-3',8-Cyclo-7,8-dihydroguanosine 5'-triphosphate. GTP + S-Adenosyl-L-methionine + Reduced acceptor <=> (8S)-3',8-Cyclo-7,8-dihydroguanosine 5'-triphosphate + 5'-Deoxyadenosine + L-Methionine + Acceptor (R09394, EC 4.1.99.22). Catalysed by GTP 3',8-cyclase: moaA (MNQ95_01195).
2) (8S)-3',8-Cyclo-7,8-dihydroguanosine 5'-triphosphate => Precursor Z. (8S)-3',8-Cyclo-7,8-dihydroguanosine 5'-triphosphate + H2O <=> Precursor Z + Diphosphate (R11372, EC 4.6.1.17). Catalysed by cyclic pyranopterin monophosphate synthase: moaC (MNQ95_01190).
3) Precursor Z => Molybdopterin. Precursor Z + 2 Thiocarboxy-[sulfur-carrier protein] <=> Molybdopterin + 2 Sulfur-carrier protein (R09395, EC 2.8.1.12). Catalysed by molybdopterin synthase catalytic subunit: MNQ95_01180.
4) Molybdopterin => Adenylated molybdopterin. ATP + Molybdopterin <=> Diphosphate + Adenylated molybdopterin (R09726, EC 2.7.7.75). Catalysed by molybdopterin adenylyltransferase: moaB (MNQ95_02730).
5) Adenylated molybdopterin => Molybdoenzyme molybdenum cofactor. Adenylated molybdopterin + Molybdate <=> Molybdoenzyme molybdenum cofactor + AMP + H2O (R09735, EC 2.10.1.1). Catalysed by molybdopterin molybdotransferase: MNQ95_15010.

## Further reactions
- GTP => 2,5-Diamino-6-(5-phospho-D-ribosylamino)pyrimidin-4(3H)-one. GTP + 4 H2O <=> Formate + 2,5-Diamino-6-(5-phospho-D-ribosylamino)pyrimidin-4(3H)-one + 2 Orthophosphate (R00425, EC 3.5.4.25). Catalysed by 3,4-dihydroxy 2-butanone 4-phosphate synthase / GTP cyclohydrolase II: ribB (MNQ95_10025).
- 7,8-Dihydroneopterin 3'-triphosphate => 6-Pyruvoyltetrahydropterin. 7,8-Dihydroneopterin 3'-triphosphate <=> 6-Pyruvoyltetrahydropterin + Triphosphate (R04286, EC 4.2.3.12). Catalysed by 6-pyruvoyltetrahydropterin/6-carboxytetrahydropterin synthase: queD.
- 7,8-Dihydroneopterin => 7,8-Dihydroxanthopterin. 7,8-Dihydroneopterin + Oxygen <=> 7,8-Dihydroxanthopterin + Formate + Glycolaldehyde (R11037, EC 1.13.11.81). Catalysed by 7,8-dihydroneopterin aldolase/epimerase/oxygenase: folB.
- 7,8-Dihydroneopterin <=> 7,8-Dihydromonapterin (R11073, EC 5.1.99.8). Catalysed by 7,8-dihydroneopterin aldolase/epimerase/oxygenase: folB.
- Dihydrofolate <=> Folate. Dihydrofolate + NAD+ <=> Folate + NADH + H+ (R02235, EC 1.5.1.3). Catalysed by dihydrofolate reductase: MNQ95_03205.
- Folate => Tetrahydrofolate. Tetrahydrofolate + 2 NAD+ <=> Folate + 2 NADH + 2 H+ (R00937, EC 1.5.1.3). Catalysed by dihydrofolate reductase: MNQ95_03205.
- Tetrahydrofolate <=> THF-L-glutamate. ATP + Tetrahydrofolate + L-Glutamate <=> ADP + Orthophosphate + THF-L-glutamate (R00942, EC 6.3.2.17). Catalysed by dihydrofolate synthase / folylpolyglutamate synthase: folC.
- Folate => Tetrahydrofolate. Tetrahydrofolate + 2 NADP+ <=> Folate + 2 NADPH + 2 H+ (R00940, EC 1.5.1.3). Catalysed by dihydrofolate reductase: MNQ95_03205.
- Dihydrofolate <=> Folate. Dihydrofolate + NADP+ <=> Folate + NADPH + H+ (R02236, EC 1.5.1.3). Catalysed by dihydrofolate reductase: MNQ95_03205.
- Tetrahydrobiopterin => 4a-Hydroxytetrahydrobiopterin. L-Phenylalanine + Tetrahydrobiopterin + Oxygen <=> L-Tyrosine + 4a-Hydroxytetrahydrobiopterin (R07211, EC 1.14.16.1). Catalysed by phenylalanine-4-hydroxylase: phhA (MNQ95_06375).
- 4a-Hydroxytetrahydrobiopterin => Dihydrobiopterin. 4a-Hydroxytetrahydrobiopterin <=> Dihydrobiopterin + H2O (R04734, EC 4.2.1.96). Catalysed by 4a-hydroxytetrahydrobiopterin dehydratase: MNQ95_13425.
- 7,8-Dihydrobiopterin => Tetrahydrobiopterin. Tetrahydrobiopterin + NADP+ <=> 7,8-Dihydrobiopterin + NADPH + H+ (R11765, EC 1.5.1.3, 1.5.1.33). Catalysed by dihydrofolate reductase: MNQ95_03205; pteridine reductase: MNQ95_05360.
- Molybdoenzyme molybdenum cofactor => Guanylyl molybdenum cofactor. Molybdoenzyme molybdenum cofactor + GTP <=> Guanylyl molybdenum cofactor + Diphosphate (R11581, EC 2.7.7.77). Catalysed by molybdenum cofactor guanylyltransferase: MNQ95_15015.
- Biopterin => Tetrahydrobiopterin. Tetrahydrobiopterin + 2 NADP+ <=> Biopterin + 2 NADPH + 2 H+ (R01812, EC 1.5.1.33). Catalysed by pteridine reductase: MNQ95_05360.
- Biopterin => 7,8-Dihydrobiopterin. 7,8-Dihydrobiopterin + NADP+ <=> Biopterin + NADPH + H+ (R12644, EC 1.5.1.33). Catalysed by pteridine reductase: MNQ95_05360.
- Chorismate => 4-Amino-4-deoxychorismate. Chorismate + 2 L-Glutamine + H2O <=> 4-Amino-4-deoxychorismate + 2 L-Glutamate + Ammonia (R12939, EC 2.6.1.123). Catalysed by 4-amino-4-deoxychorismate synthase (2-amino-4-deoxychorismate-forming) component I: MNQ95_00930.
- THF-polyglutamate <=> THF-polyglutamate. ATP + THF-polyglutamate(n) + L-Glutamate <=> ADP + Orthophosphate + THF-polyglutamate(n+1) (R04241, EC 6.3.2.17). Catalysed by dihydrofolate synthase / folylpolyglutamate synthase: folC.

## Compounds on the reference map, across all species
GTP; Tetrahydrofolate; 5-Phospho-alpha-D-ribose 1-diphosphate; 4-Hydroxybenzoate; Chorismate; Glycolaldehyde; Dihydrobiopterin; Tetrahydrobiopterin; Dihydrofolate; Folate; 4-Aminobenzoate; Sepiapterin; Dihydropteroate; 5,6,7,8-Tetrahydromethanopterin; 6-(Hydroxymethyl)-7,8-dihydropterin; 2,5-Diamino-6-(5-phospho-D-ribosylamino)pyrimidin-4(3H)-one; Pyrimidodiazepine; 7,8-Dihydrobiopterin; THF-polyglutamate; 6-Pyruvoyltetrahydropterin; 6-Lactoyl-5,6,7,8-tetrahydropterin; 6-Hydroxymethyl-7,8-dihydropterin diphosphate; 7,8-Dihydroneopterin; 7,8-Dihydroneopterin 3'-triphosphate; Formamidopyrimidine nucleoside triphosphate; 2,5-Diaminopyrimidine nucleoside triphosphate; Molybdopterin; Dihydroneopterin phosphate; Neopterin; 7,8-Dihydromethanopterin; 2,5-Diamino-6-(5'-triphosphoryl-3',4'-trihydroxy-2'-oxopentyl)-amino-4-oxopyrimidine; Biopterin; THF-L-glutamate; 4-Amino-4-deoxychorismate; 4a-Hydroxytetrahydrobiopterin; 7-Cyano-7-carbaguanine; 7-Aminomethyl-7-carbaguanine; Molybdoenzyme molybdenum cofactor; Precursor Z; Tetrahydrosarcinapterin; Adenylated molybdopterin; Guanylyl molybdenum cofactor; 6-Carboxy-5,6,7,8-tetrahydropterin; 7-Carboxy-7-carbaguanine; L-threo-Tetrahydrobiopterin; 4-(beta-D-Ribofuranosyl)aniline 5'-phosphate; N-[(7,8-Dihydropterin-6-yl)methyl]-4-(beta-D-ribofuranosyl)aniline 5'-phosphate; 7,8-Dihydroneopterin 2'-phosphate; 7,8-Dihydroneopterin 2',3'-cyclic phosphate; 5,6,7,8-Tetrahydromonapterin; 7,8-Dihydromonapterin; 7,8-Dihydroxanthopterin; 7,8-Dihydromonapterin 3'-triphosphate; 4-(beta-D-Ribofuranosyl)phenol 5'-phosphate; (8S)-3',8-Cyclo-7,8-dihydroguanosine 5'-triphosphate; Cytidylyl molybdenum cofactor; Thio-molybdenum cofactor; 6-(1'-Hydroxy-2'-oxopropyl)-tetrahydropterin

## Modules complete in this genome
- Tetrahydrofolate biosynthesis, GTP => THF (M00126)
- Molybdenum cofactor biosynthesis, GTP => molybdenum cofactor (M00880)
- PreQ1 biosynthesis, GTP => 7-Aminomethyl-7-deazaguanine (M00988)

## Related pathways
- Purine metabolism; Benzoate degradation; Phenylalanine, tyrosine and tryptophan biosynthesis; One carbon pool by folate; Methane metabolism
